# Folate biosynthesis - Hydrogenophaga crassostreae
KEGG pathway hyl00790
Organism: Hydrogenophaga crassostreae (Prokaryotes > Bacteria > Betaproteobacteria > Hydrogenophaga)
Genes are placed on KEGG's reference pathway by orthology. The organism may not use every step.
Only part of this genome's gene assignments is listed here.
Class: Metabolism > Metabolism of cofactors and vitamins

[Tetrahydrofolate biosynthesis, GTP => THF (module M00126, complete in this genome)]
1. GTP => Formamidopyrimidine nucleoside triphosphate. GTP + H2O <=> Formamidopyrimidine nucleoside triphosphate (R00428, EC 3.5.4.16). Catalysed by GTP cyclohydrolase IA: LPB072_05170.
2. Formamidopyrimidine nucleoside triphosphate => 2,5-Diaminopyrimidine nucleoside triphosphate. Formamidopyrimidine nucleoside triphosphate + H2O <=> 2,5-Diaminopyrimidine nucleoside triphosphate + Formate (R05046, EC 3.5.4.16). Catalysed by GTP cyclohydrolase IA: LPB072_05170.
3. 2,5-Diaminopyrimidine nucleoside triphosphate <=> 2,5-Diamino-6-(5'-triphosphoryl-3',4'-trihydroxy-2'-oxopentyl)-amino-4-oxopyrimidine (R05048, EC 3.5.4.16). Catalysed by GTP cyclohydrolase IA: LPB072_05170.
4. 2,5-Diamino-6-(5'-triphosphoryl-3',4'-trihydroxy-2'-oxopentyl)-amino-4-oxopyrimidine => 7,8-Dihydroneopterin 3'-triphosphate. 7,8-Dihydroneopterin 3'-triphosphate + H2O <=> 2,5-Diamino-6-(5'-triphosphoryl-3',4'-trihydroxy-2'-oxopentyl)-amino-4-oxopyrimidine (R04639, EC 3.5.4.16). Catalysed by GTP cyclohydrolase IA: LPB072_05170.
5. 7,8-Dihydroneopterin 3'-triphosphate => Dihydroneopterin phosphate. 7,8-Dihydroneopterin 3'-triphosphate + H2O <=> Dihydroneopterin phosphate + Diphosphate (R04638, EC 3.6.1.67). Catalysed by dihydroneopterin triphosphate diphosphatase: LPB072_05130.
6. Dihydroneopterin phosphate => 7,8-Dihydroneopterin. Reaction R04621.
Alternative to steps 5-6: 7,8-Dihydroneopterin 3'-triphosphate => 7,8-Dihydroneopterin. 7,8-Dihydroneopterin 3'-triphosphate + 3 H2O <=> 7,8-Dihydroneopterin + 3 Orthophosphate (R04620, EC 3.1.3.1). Catalysed by alkaline phosphatase D: LPB072_06065.
7. 7,8-Dihydroneopterin => 6-(Hydroxymethyl)-7,8-dihydropterin. 7,8-Dihydroneopterin <=> Glycolaldehyde + 6-(Hydroxymethyl)-7,8-dihydropterin (R03504, EC 4.1.2.25). Catalysed by 7,8-dihydroneopterin aldolase/epimerase/oxygenase: LPB072_19970.
8. 6-(Hydroxymethyl)-7,8-dihydropterin => 6-Hydroxymethyl-7,8-dihydropterin diphosphate. ATP + 6-(Hydroxymethyl)-7,8-dihydropterin <=> AMP + 6-Hydroxymethyl-7,8-dihydropterin diphosphate (R03503, EC 2.7.6.3). Catalysed by 2-amino-4-hydroxy-6-hydroxymethyldihydropteridine diphosphokinase: LPB072_15530.
9. From the product of step 7: 6-(Hydroxymethyl)-7,8-dihydropterin => Dihydropteroate. 6-(Hydroxymethyl)-7,8-dihydropterin + 4-Aminobenzoate <=> Dihydropteroate + H2O (R03066, EC 2.5.1.15). Catalysed by dihydropteroate synthase: LPB072_11975.
10. From the product of step 8: 6-Hydroxymethyl-7,8-dihydropterin diphosphate => Dihydropteroate. 6-Hydroxymethyl-7,8-dihydropterin diphosphate + 4-Aminobenzoate <=> Diphosphate + Dihydropteroate (R03067, EC 2.5.1.15). Catalysed by dihydropteroate synthase: LPB072_11975.
11. Dihydropteroate => Dihydrofolate. ATP + Dihydropteroate + L-Glutamate <=> ADP + Orthophosphate + Dihydrofolate (R02237, EC 6.3.2.12, 6.3.2.17). Catalysed by dihydrofolate synthase / folylpolyglutamate synthase: LPB072_05455.
12. Dihydrofolate <=> Tetrahydrofolate. Tetrahydrofolate + NAD+ <=> Dihydrofolate + NADH + H+ (R00936, EC 1.5.1.3). Catalysed by dihydrofolate reductase: LPB072_09245. Alternatively: Tetrahydrofolate + NADP+ <=> Dihydrofolate + NADPH + H+ (R00939, EC 1.5.1.3). Catalysed by dihydrofolate reductase: LPB072_09245.

[Molybdenum cofactor biosynthesis, GTP => molybdenum cofactor (module M00880, complete in this genome)]
1. GTP => (8S)-3',8-Cyclo-7,8-dihydroguanosine 5'-triphosphate. GTP + S-Adenosyl-L-methionine + Reduced acceptor <=> (8S)-3',8-Cyclo-7,8-dihydroguanosine 5'-triphosphate + 5'-Deoxyadenosine + L-Methionine + Acceptor (R09394, EC 4.1.99.22). Catalysed by GTP 3',8-cyclase: LPB072_09900.
2. (8S)-3',8-Cyclo-7,8-dihydroguanosine 5'-triphosphate => Precursor Z. (8S)-3',8-Cyclo-7,8-dihydroguanosine 5'-triphosphate + H2O <=> Precursor Z + Diphosphate (R11372, EC 4.6.1.17). Catalysed by cyclic pyranopterin monophosphate synthase: LPB072_22435.
3. Precursor Z => Molybdopterin. Precursor Z + 2 Thiocarboxy-[sulfur-carrier protein] <=> Molybdopterin + 2 Sulfur-carrier protein (R09395, EC 2.8.1.12). Catalysed by molybdopterin synthase catalytic subunit: LPB072_09385.
4. Molybdopterin => Adenylated molybdopterin. ATP + Molybdopterin <=> Diphosphate + Adenylated molybdopterin (R09726, EC 2.7.7.75). Catalysed by molybdopterin adenylyltransferase: LPB072_17360.
5. Adenylated molybdopterin => Molybdoenzyme molybdenum cofactor. Adenylated molybdopterin + Molybdate <=> Molybdoenzyme molybdenum cofactor + AMP + H2O (R09735, EC 2.10.1.1). Catalysed by molybdopterin molybdotransferase: LPB072_09375, LPB072_09890.

[PreQ1 biosynthesis, GTP => 7-Aminomethyl-7-deazaguanine (module M00988, partly present)]
1. GTP => Formamidopyrimidine nucleoside triphosphate. Reaction R00428 (LPB072_05170), as in step 1 of module M00126.
2. Formamidopyrimidine nucleoside triphosphate => 2,5-Diaminopyrimidine nucleoside triphosphate. Reaction R05046 (LPB072_05170), as in step 2 of module M00126.
3. 2,5-Diaminopyrimidine nucleoside triphosphate => 2,5-Diamino-6-(5'-triphosphoryl-3',4'-trihydroxy-2'-oxopentyl)-amino-4-oxopyrimidine. Reaction R05048 (LPB072_05170), as in step 3 of module M00126.
4. 2,5-Diamino-6-(5'-triphosphoryl-3',4'-trihydroxy-2'-oxopentyl)-amino-4-oxopyrimidine => 7,8-Dihydroneopterin 3'-triphosphate. Reaction R04639 (LPB072_05170), as in step 4 of module M00126.
5. 7,8-Dihydroneopterin 3'-triphosphate => 6-Carboxy-5,6,7,8-tetrahydropterin. Reaction R09959.
6. 6-Carboxy-5,6,7,8-tetrahydropterin => 7-Carboxy-7-carbaguanine. Reaction R10002.
7. 7-Carboxy-7-carbaguanine => 7-Cyano-7-carbaguanine. 2 ATP + Ammonia + 7-Carboxy-7-carbaguanine <=> 2 AMP + 2 Diphosphate + 7-Cyano-7-carbaguanine (R09978, EC 6.3.4.20). Catalysed by 7-cyano-7-deazaguanine synthase: LPB072_04685.
8. 7-Cyano-7-carbaguanine => 7-Aminomethyl-7-carbaguanine. 7-Aminomethyl-7-carbaguanine + 2 NADP+ <=> 7-Cyano-7-carbaguanine + 2 NADPH + 2 H+ (R07605, EC 1.7.1.13). Catalysed by 7-cyano-7-deazaguanine reductase: LPB072_18905.

[Further reactions]
GTP => 2,5-Diamino-6-(5-phospho-D-ribosylamino)pyrimidin-4(3H)-one. GTP + 4 H2O <=> Formate + 2,5-Diamino-6-(5-phospho-D-ribosylamino)pyrimidin-4(3H)-one + 2 Orthophosphate (R00425, EC 3.5.4.25). Catalysed by 3,4-dihydroxy 2-butanone 4-phosphate synthase / GTP cyclohydrolase II: LPB072_08785.
7,8-Dihydroneopterin => 7,8-Dihydroxanthopterin. 7,8-Dihydroneopterin + Oxygen <=> 7,8-Dihydroxanthopterin + Formate + Glycolaldehyde (R11037, EC 1.13.11.81). Catalysed by 7,8-dihydroneopterin aldolase/epimerase/oxygenase: LPB072_19970.
7,8-Dihydroneopterin <=> 7,8-Dihydromonapterin (R11073, EC 5.1.99.8). Catalysed by 7,8-dihydroneopterin aldolase/epimerase/oxygenase: LPB072_19970.
Dihydrofolate <=> Folate. Dihydrofolate + NAD+ <=> Folate + NADH + H+ (R02235, EC 1.5.1.3). Catalysed by dihydrofolate reductase: LPB072_09245.
Folate => Tetrahydrofolate. Tetrahydrofolate + 2 NAD+ <=> Folate + 2 NADH + 2 H+ (R00937, EC 1.5.1.3). Catalysed by dihydrofolate reductase: LPB072_09245.
Tetrahydrofolate <=> THF-L-glutamate. ATP + Tetrahydrofolate + L-Glutamate <=> ADP + Orthophosphate + THF-L-glutamate (R00942, EC 6.3.2.17). Catalysed by dihydrofolate synthase / folylpolyglutamate synthase: LPB072_05455.
Folate => Tetrahydrofolate. Tetrahydrofolate + 2 NADP+ <=> Folate + 2 NADPH + 2 H+ (R00940, EC 1.5.1.3). Catalysed by dihydrofolate reductase: LPB072_09245.
Dihydrofolate <=> Folate. Dihydrofolate + NADP+ <=> Folate + NADPH + H+ (R02236, EC 1.5.1.3). Catalysed by dihydrofolate reductase: LPB072_09245.
Tetrahydrobiopterin => 4a-Hydroxytetrahydrobiopterin. L-Phenylalanine + Tetrahydrobiopterin + Oxygen <=> L-Tyrosine + 4a-Hydroxytetrahydrobiopterin (R07211, EC 1.14.16.1). Catalysed by phenylalanine-4-hydroxylase: LPB072_20600.
4a-Hydroxytetrahydrobiopterin => Dihydrobiopterin. 4a-Hydroxytetrahydrobiopterin <=> Dihydrobiopterin + H2O (R04734, EC 4.2.1.96). Catalysed by 4a-hydroxytetrahydrobiopterin dehydratase: LPB072_06975.
7,8-Dihydrobiopterin => Tetrahydrobiopterin. Tetrahydrobiopterin + NADP+ <=> 7,8-Dihydrobiopterin + NADPH + H+ (R11765, EC 1.5.1.3). Catalysed by dihydrofolate reductase: LPB072_09245.
Molybdoenzyme molybdenum cofactor => Guanylyl molybdenum cofactor. Molybdoenzyme molybdenum cofactor + GTP <=> Guanylyl molybdenum cofactor + Diphosphate (R11581, EC 2.7.7.77). Catalysed by molybdenum cofactor guanylyltransferase: LPB072_09895.
THF-polyglutamate <=> THF-polyglutamate. ATP + THF-polyglutamate(n) + L-Glutamate <=> ADP + Orthophosphate + THF-polyglutamate(n+1) (R04241, EC 6.3.2.17). Catalysed by dihydrofolate synthase / folylpolyglutamate synthase: LPB072_05455.

[Modules complete in this genome]
Tetrahydrofolate biosynthesis, GTP => THF (M00126)
Molybdenum cofactor biosynthesis, GTP => molybdenum cofactor (M00880)
